Organism: Schrenkiella parvula
Source: MapMan bin assignment (PLAZA 5.0)

Genes assigned to this bin (1):
- Sp6g36280

MapMan bin: Cellular respiration > glycolysis > methylglyoxal degradation > D-lactate dehydrogenase
Identifier: 2.1.2.4
Parent bin: Cellular respiration > glycolysis > methylglyoxal degradation
